Carbapenem biosynthesis - Bipolaris sorokiniana
KEGG pathway bsc00332
Organism: Bipolaris sorokiniana (Eukaryotes > Fungi > Ascomycetes > Dothideomycetes)
Projected from a reference pathway through KEGG orthologs, so not all of it need apply to this organism.
Class: Metabolism > Biosynthesis of other secondary metabolites

Reactions
- L-Glutamate => L-Glutamyl 5-phosphate. ATP + L-Glutamate <=> ADP + L-Glutamyl 5-phosphate (R00239, EC 2.7.2.11). Catalysed by glutamate 5-kinase: COCSADRAFT_189836.
- L-Glutamyl 5-phosphate => L-Glutamate 5-semialdehyde. L-Glutamate 5-semialdehyde + Orthophosphate + NADP+ <=> L-Glutamyl 5-phosphate + NADPH + H+ (R03313, EC 1.2.1.41). Catalysed by glutamate-5-semialdehyde dehydrogenase: COCSADRAFT_37234.
